Organism: Atlantisia rogersi. Proteins placed by automatic annotation (unreviewed entries).

Member: aldose 1-epimerase (EC 5.1.3.3). Genes: Galm (ATLROG_R05140, A0A7L3WWT0)
  alpha-D-glucose = beta-D-glucose [RHEA:10264]
  alpha-D-galactose = beta-D-galactose [RHEA:28675]
Member: UDP-glucose--hexose-1-phosphate uridylyltransferase (EC 2.7.7.12). Genes: Galt (ATLROG_R02114, A0A7L3WX87)
  alpha-D-galactose 1-phosphate + UDP-alpha-D-glucose = alpha-D-glucose 1-phosphate + UDP-alpha-D-galactose [RHEA:13989]
Member: UDP-glucose 4-epimerase (EC 5.1.3.2); UDP-N-acetylglucosamine 4-epimerase (EC 5.1.3.7). Genes: Gale (ATLROG_R11939, A0A7L3WGK3)
  UDP-alpha-D-glucose = UDP-alpha-D-galactose [RHEA:22168]
  UDP-N-acetyl-alpha-D-glucosamine = UDP-N-acetyl-alpha-D-galactosamine [RHEA:20517]

Pathway: galactose metabolism (carbohydrate metabolism) in Atlantisia rogersi.
